N(7)-methylguanine-tRNA biosynthesis in Levilactobacillus namurensis DSM 19117

Class: tRNA modification. Proteins placed by automatic annotation (unreviewed entries).

Member: tRNA (guanine(46)-N(7))-methyltransferase (EC 2.1.1.33). Genes: trmB (FD30_GL000171, A0A0R1K0W5)
  guanosine(46) in tRNA + S-adenosyl-L-methionine = N(7)-methylguanosine(46) in tRNA + S-adenosyl-L-homocysteine [RHEA:42708]
